Acetyl-CoA biosynthesis in Companilactobacillus allii

Class: Metabolic intermediate biosynthesis. Proteins placed by automatic annotation (unreviewed entries).

Sub-pathway: acetyl-CoA from acetate
Step 1 of 2: acetate kinase (EC 2.7.2.1). Genes: ackA (BTM29_02805, A0A1P8Q0Z8), ackA (BTM29_07375, A0A1P8Q3F8)
  acetate + ATP = acetyl phosphate + ADP [RHEA:11352]
